# Riboflavin metabolism - Otariodibacter oris
KEGG pathway ooi00740
Organism: Otariodibacter oris (Prokaryotes > Bacteria > other Gammaproteobacteria > Otariodibacter)
Derived from the reference map by orthology, which does not show that the pathway is active here.
Class: Metabolism > Metabolism of cofactors and vitamins

Riboflavin biosynthesis, plants and bacteria, GTP => riboflavin/FMN/FAD (module M00125, partly present)
1) GTP => 2,5-Diamino-6-(5-phospho-D-ribosylamino)pyrimidin-4(3H)-one. GTP + 4 H2O <=> Formate + 2,5-Diamino-6-(5-phospho-D-ribosylamino)pyrimidin-4(3H)-one + 2 Orthophosphate (R00425, EC 3.5.4.25). Catalysed by 3,4-dihydroxy 2-butanone 4-phosphate synthase / GTP cyclohydrolase II: A6A10_03825.
2) 2,5-Diamino-6-(5-phospho-D-ribosylamino)pyrimidin-4(3H)-one => 5-Amino-6-(5'-phosphoribosylamino)uracil. 2,5-Diamino-6-(5-phospho-D-ribosylamino)pyrimidin-4(3H)-one + H2O <=> 5-Amino-6-(5'-phosphoribosylamino)uracil + Ammonia (R03459, EC 3.5.4.26). Catalysed by diaminohydroxyphosphoribosylaminopyrimidine deaminase / 5-amino-6-(5-phosphoribosylamino)uracil reductase: A6A10_03815.
3) 5-Amino-6-(5'-phosphoribosylamino)uracil => 5-Amino-6-(5'-phospho-D-ribitylamino)uracil. 5-Amino-6-(5'-phospho-D-ribitylamino)uracil + NADP+ <=> 5-Amino-6-(5'-phosphoribosylamino)uracil + NADPH + H+ (R03458, EC 1.1.1.193). Catalysed by diaminohydroxyphosphoribosylaminopyrimidine deaminase / 5-amino-6-(5-phosphoribosylamino)uracil reductase: A6A10_03815.
4) 5-Amino-6-(5'-phospho-D-ribitylamino)uracil => 5-Amino-6-(1-D-ribitylamino)uracil. Reaction R07280. No gene is listed for this step.
5) New starting compound: D-Ribulose 5-phosphate => L-3,4-Dihydroxybutan-2-one 4-phosphate. D-Ribulose 5-phosphate <=> L-3,4-Dihydroxybutan-2-one 4-phosphate + Formate (R07281, EC 4.1.99.12). Catalysed by 3,4-dihydroxy 2-butanone 4-phosphate synthase / GTP cyclohydrolase II: A6A10_03825.
6) 5-Amino-6-(1-D-ribitylamino)uracil + L-3,4-Dihydroxybutan-2-one 4-phosphate => 6,7-Dimethyl-8-(D-ribityl)lumazine. 5-Amino-6-(1-D-ribitylamino)uracil + L-3,4-Dihydroxybutan-2-one 4-phosphate <=> 6,7-Dimethyl-8-(D-ribityl)lumazine + 2 H2O + Orthophosphate (R04457, EC 2.5.1.78). Catalysed by 6,7-dimethyl-8-ribityllumazine synthase: A6A10_03830.
7) 6,7-Dimethyl-8-(D-ribityl)lumazine => Riboflavin. 2 6,7-Dimethyl-8-(D-ribityl)lumazine <=> Riboflavin + 5-Amino-6-(1-D-ribitylamino)uracil (R00066, EC 2.5.1.9). Catalysed by riboflavin synthase: A6A10_03820.
8) Riboflavin => FMN. ATP + Riboflavin <=> ADP + FMN (R00549, EC 2.7.1.26). Catalysed by riboflavin kinase / FMN adenylyltransferase: A6A10_01790.
9) FMN => FAD. ATP + FMN <=> Diphosphate + FAD (R00161, EC 2.7.7.2). Catalysed by riboflavin kinase / FMN adenylyltransferase: A6A10_01790.

Further reactions
  FMN => Riboflavin. FMN + H2O <=> Riboflavin + Orthophosphate (R00548, EC 3.1.3.2). Catalysed by acid phosphatase (class B): A6A10_06925.
  Dimethylallyl phosphate + Reduced FMN => Prenylated FMNH2. Dimethylallyl phosphate + Reduced FMN <=> Prenylated FMNH2 + Orthophosphate (R11225, EC 2.5.1.129). Catalysed by flavin prenyltransferase: A6A10_02015.
  Dimethylallyl diphosphate => Dimethylallyl phosphate. Dimethylallyl diphosphate + H2O <=> Dimethylallyl phosphate + Orthophosphate (R12896, EC 3.6.1.-). Catalysed by ADP-ribose diphosphatase: nudF (A6A10_09495).
  Prenol => Dimethylallyl phosphate. Prenol + ATP <=> Dimethylallyl phosphate + ADP (R12897, EC 2.7.1.-). Catalysed by hydroxyethylthiazole kinase: A6A10_04140.
